MapMan bin: Phytohormone action > brassinosteroid > perception and signal transduction > transcription factor (BES/BZR)
Species: Solanum lycopersicum
Database: MapMan bin assignment (PLAZA 5.0)
Identifier: 11.3.2.4
Parent bin: Phytohormone action > brassinosteroid > perception and signal transduction

Genes assigned to this bin (7):
LOC104649830, LOC101247043, BZR1, LOC101250766, LOC101246895, LOC101260897, LAT61
